Chorismate biosynthesis in Zoogloea oleivorans

Class: Metabolic intermediate biosynthesis. Proteins placed by automatic annotation (unreviewed entries).

Sub-pathway: chorismate from D-erythrose 4-phosphate and phosphoenolpyruvate
Step 1 of 7: 3-deoxy-7-phosphoheptulonate synthase (EC 2.5.1.54). Genes: ETQ85_17115 (A0A6C2CLN0), aroG (ETQ85_04005, A0A6C2D5K1)
  D-erythrose 4-phosphate + phosphoenolpyruvate + H2O = 7-phospho-2-dehydro-3-deoxy-D-arabino-heptonate + phosphate [RHEA:14717]
Step 2 of 7: 3-dehydroquinate synthase (EC 4.2.3.4). Genes: aroB (ETQ85_19785, A0A6C2CL79)
  7-phospho-2-dehydro-3-deoxy-D-arabino-heptonate = 3-dehydroquinate + phosphate [RHEA:21968]
Step 3 of 7: 3-dehydroquinate dehydratase (EC 4.2.1.10). Genes: aroQ (ETQ85_23425, A0A6C2CE80), aroQ (ETQ85_06565, A0A6C2D3E0)
  3-dehydroquinate = 3-dehydroshikimate + H2O [RHEA:21096]
Step 5 of 7: shikimate kinase (EC 2.7.1.71). Genes: aroK (ETQ85_19780, A0A6C2CMR0), aroK (ETQ85_10215, A0A6C2CZV7)
  shikimate + ATP = 3-phosphoshikimate + ADP + H(+) [RHEA:13121]
Step 6 of 7: 3-phosphoshikimate 1-carboxyvinyltransferase (EC 2.5.1.19). Genes: aroA (ETQ85_21695, A0A6C2CHB7)
  3-phosphoshikimate + phosphoenolpyruvate = 5-O-(1-carboxyvinyl)-3-phosphoshikimate + phosphate [RHEA:21256]
Step 7 of 7: chorismate synthase (EC 4.2.3.5). Genes: aroC (ETQ85_08310, A0A6C2D2N3)
  5-O-(1-carboxyvinyl)-3-phosphoshikimate = chorismate + phosphate [RHEA:21020]
